# Solute transport > carrier-mediated transport > DMT superfamily > NST-TPT group > nucleotide sugar transporter (UTR6)

Organism: Oropetium thomaeum
Source: MapMan bin assignment (PLAZA 5.0)

Genes assigned to this bin (3):
- Ot_Chr1_g02696
- Ot_Chr3_g13088
- Ot_Chr6_g11963

Identifier: 24.2.1.1.6
Parent bin: Solute transport > carrier-mediated transport > DMT superfamily > NST-TPT group
